Valine, leucine and isoleucine biosynthesis - Pseudocolwellia antarctica HL-MZ7
KEGG pathway panv00290
Organism: Pseudocolwellia antarctica HL-MZ7 (Prokaryotes > Bacteria > other Gammaproteobacteria > Alteromonadales)
Genes are placed on KEGG's reference pathway by orthology. The organism may not use every step.
Only part of this genome's gene assignments is listed here.
Class: Metabolism > Amino acid metabolism

Reactions
L-Threonine => 2-Oxobutanoate. L-Threonine <=> 2-Oxobutanoate + Ammonia (R00996, EC 4.3.1.19). Catalysed by threonine dehydratase: ilvA (ACPUVN_17005).
